One subsystem of Haecon_GEMv04 (haecon-GEM), a genome-scale metabolic model of Haemonchus contortus: 16 reactions and 35 genes.

- glucosylceramide pool + H2O => ceramide pool + glucose in the lysosome. D-Glucosyl-N-acylsphingosine glucohydrolase (EC 3.2.1.45), encoded by V3C99_007956 or V3C99_009070.
- H2O + sulfatide => D-galactosyl-N-acylsphingosine + H+ + sulfate in the lysosome. Sulfatide sulfohydrolase (EC 3.1.6.8), encoded by V3C99_011419 or V3C99_014604 or V3C99_014609.
- H2O + SM pool => ceramide pool + H+ + phosphocholine in the lysosome. Sphingomyelin cholinephosphohydrolase (EC 3.1.4.12), encoded by V3C99_004740 or V3C99_004774 or V3C99_007158 or V3C99_007502 or V3C99_009936 or V3C99_009939.
- globoside + H2O => globotriaosylceramide + N-acetylgalactosamine in the lysosome. MAR00808 (EC 3.2.1.52), encoded by V3C99_014236 or V3C99_014237.
- globotriaosylceramide + H2O => galactose + LacCer pool in the lysosome. MAR00804 (EC 3.2.1.52), encoded by V3C99_014236 or V3C99_014237.
- GM1 + H2O => galactose + GM2 in the lysosome. MAR00832 (EC 3.2.1.23), encoded by V3C99_008085 and V3C99_017083.
- GM2A-GM2 + H2O => GM2A + GM3 + N-acetylgalactosamine in the lysosome. MAR00836 (EC 3.2.1.52), encoded by V3C99_014236 or V3C99_014237.
- GM3 + H2O => LacCer pool + N-acetylneuraminate in the lysosome. MAR00826 (EC 3.2.1.18), encoded by ENSG00000115488 or ENSG00000162139 or ENSG00000204099 or ENSG00000204386.
- ceramide pool + UDP-galactose => D-galactosyl-N-acylsphingosine + H+ + UDP in the cytosol. UDP-alpha-D-galactose:N-acylsphingosine D-galactosyltransferase (EC 2.4.1.45), encoded by V3C99_007540. PMID 9125199, 423891.
- D-galactosyl-N-acylsphingosine + UDP-galactose => digalactosylceramide + H+ + UDP in the cytosol. MAR00924 (EC 2.4.1.-), encoded by V3C99_000313 or V3C99_001174 or V3C99_001596 or V3C99_002188 or V3C99_005916 or V3C99_006128 or V3C99_006206 or V3C99_011275 or V3C99_014280 or V3C99_014509 or V3C99_014928 or V3C99_016014 or V3C99_016015 or V3C99_016414 or V3C99_019188. PMID 7930586.
- ceramide pool + UDP-galactose => D-galactosyl-N-acylsphingosine + H+ + UDP in the Golgi apparatus. UDP-alpha-D-galactose:N-acylsphingosine D-galactosyltransferase (EC 2.4.1.45), encoded by V3C99_007540. PMID 9125199, 423891.
- D-galactosyl-N-acylsphingosine + UDP-galactose => digalactosylceramide + H+ + UDP in the Golgi apparatus. MAR00925 (EC 2.4.1.-), encoded by V3C99_000313 or V3C99_001174 or V3C99_001596 or V3C99_002188 or V3C99_005916 or V3C99_006128 or V3C99_006206 or V3C99_011275 or V3C99_014280 or V3C99_014509 or V3C99_014928 or V3C99_016014 or V3C99_016015 or V3C99_016414 or V3C99_019188. PMID 7930586.
- ceramide pool + UDP-galactose => D-galactosyl-N-acylsphingosine + H+ + UDP in the endoplasmic reticulum. UDP-alpha-D-galactose:N-acylsphingosine D-galactosyltransferase (EC 2.4.1.45), encoded by V3C99_007540. PMID 9125199, 423891.
- glucosylceramide pool + UDP-galactose => H+ + LacCer pool + UDP in the cytosol. UDP-alpha-D-galactose:beta-D-glucosyl-(1<->1)-ceramide 4-beta-D-galactosyltransferase (EC 2.4.1.-), encoded by V3C99_000313 or V3C99_001174 or V3C99_001596 or V3C99_002188 or V3C99_005916 or V3C99_006128 or V3C99_006206 or V3C99_011275 or V3C99_014280 or V3C99_014509 or V3C99_014928 or V3C99_016014 or V3C99_016015 or V3C99_016414 or V3C99_019188. PMID 11172001.
- UDP-galactose + ceramide pool => H+ + UDP + D-galactosyl-N-acylsphingosine in the extracellular. N-Acylsphingosine Galactosyltransferase (EC 2.4.1.47), no gene assigned. PMID 423891, 9125199.
- UDP-galactose + ceramide pool => H+ + UDP + D-galactosyl-N-acylsphingosine in the nucleus. N-Acylsphingosine Galactosyltransferase (EC 2.4.1.47), no gene assigned. PMID 423891, 9125199.

Genes: V3C99_007956, V3C99_009070, V3C99_011419, V3C99_014604, V3C99_014609, V3C99_004740, V3C99_004774, V3C99_007158, V3C99_007502, V3C99_009936, V3C99_009939, V3C99_014236, V3C99_014237, V3C99_008085, V3C99_017083, V3C99_007540, V3C99_000313, V3C99_001174, V3C99_001596, V3C99_002188, V3C99_005916, V3C99_006128, V3C99_006206, V3C99_011275, V3C99_014280, V3C99_014509, V3C99_014928, V3C99_016014, V3C99_016015, V3C99_016414, V3C99_019188, ENSG00000115488, ENSG00000162139, ENSG00000204099, ENSG00000204386

Subsystem: Glycosphingolipid metabolism